Receptor: Pag.A02G000357.2.v3.1
Organism: Populus alba x Populus glandulosa

Ligands in cell-cell communication lists:
1. Pag.A09G000933.2.v3.1: listed by PlantPhoneDB; from orthologs
2. Pag.A14G000881.3.v3.1: listed by PlantPhoneDB; from orthologs
3. Pag.A14G000881.5.v3.1: listed by PlantPhoneDB; from orthologs
4. Pag.B09G000950.2.v3.1: listed by PlantPhoneDB; from orthologs